Organism: Pterulicium gracile. Proteins placed by automatic annotation (unreviewed entries).

Other members. Genes: BDV98DRAFT_338675 (A0A5C3QCM6)

Pathway: pyridoxal 5'-phosphate salvage (cofactor metabolism) in Pterulicium gracile.
